ecModel_batch_improved (Yeast-Species-GEMs, ec_Tetrapisispora_blattae_GEM): Glycerolipid metabolism (part 2 of 4)
Organism: Henningerozyma blattae
479 reactions and 27 genes.

- diglyceride (1-18:0, 2-16:1) + phosphatidylcholine (1-18:1, 2-16:1) => triglyceride (1-18:0, 2-16:1, 3-16:1) + 1-acylglycerophosphocholine (18:1) in the endoplasmic reticulum membrane. PC (1-18:1, 2-16:1) diacylglycerol (1-18:0, 2-16:1) acyltransferase, ER membrane (EC 2.3.1.158), encoded by I2GV90_TETBL.
- triglyceride (1-18:0, 2-16:1, 3-18:1) + 1-acylglycerophosphocholine (18:1) => diglyceride (1-18:0, 2-16:1) + phosphatidylcholine (1-18:1, 2-18:1) in the endoplasmic reticulum membrane. PC (1-18:1, 2-18:1) diacylglycerol (1-18:0, 2-16:1) acyltransferase, ER membrane (reversible) (EC 2.3.1.158), encoded by I2GV90_TETBL.
- diglyceride (1-18:0, 2-16:1) + phosphatidylcholine (1-16:0, 2-18:1) => triglyceride (1-18:0, 2-16:1, 3-18:1) + 1-acylglycerophosphocholine (16:0) in the endoplasmic reticulum membrane. PC (1-16:0, 2-18:1) diacylglycerol (1-18:0, 2-16:1) acyltransferase, ER membrane (EC 2.3.1.158), encoded by I2GV90_TETBL.
- triglyceride (1-18:0, 2-16:1, 3-18:1) + 1-acylglycerophosphocholine (16:1) => diglyceride (1-18:0, 2-16:1) + phosphatidylcholine (1-16:1, 2-18:1) in the endoplasmic reticulum membrane. PC (1-16:1, 2-18:1) diacylglycerol (1-18:0, 2-16:1) acyltransferase, ER membrane (reversible) (EC 2.3.1.158), encoded by I2GV90_TETBL.
- diglyceride (1-18:0, 2-16:1) + phosphatidylcholine (1-16:1, 2-18:1) => triglyceride (1-18:0, 2-16:1, 3-18:1) + 1-acylglycerophosphocholine (16:1) in the endoplasmic reticulum membrane. PC (1-16:1, 2-18:1) diacylglycerol (1-18:0, 2-16:1) acyltransferase, ER membrane (EC 2.3.1.158), encoded by I2GV90_TETBL.
- triglyceride (1-18:1, 2-16:1, 3-16:1) + 1-acylglycerophosphocholine (16:1) => diglyceride (1-18:1, 2-16:1) + phosphatidylcholine (1-16:1, 2-16:1) in the endoplasmic reticulum membrane. PC (1-16:1, 2-16:1) diacylglycerol (1-18:1, 2-16:1) acyltransferase, ER membrane (reversible) (EC 2.3.1.158), encoded by I2GV90_TETBL.
- palmitoyl-CoA + diglyceride (1-18:1, 2-16:1) => CoA + triglyceride (1-18:1, 2-16:1, 3-16:0) in the endoplasmic reticulum membrane. diacylglycerol acyltransferase (1-18:1, 2-16:1, 3-16:0), ER membrane (EC 2.3.1.20, 2.3.1.22, 2.3.1.26), encoded by I2H6D1_TETBL or I2H0U8_TETBL.
- palmitoleoyl-CoA(4-) + diglyceride (1-18:1, 2-16:1) => CoA + triglyceride (1-18:1, 2-16:1, 3-16:1) in the endoplasmic reticulum membrane. diacylglycerol acyltransferase (1-18:1, 2-16:1, 3-16:1), ER membrane (EC 2.3.1.20, 2.3.1.22, 2.3.1.26), encoded by I2H6D1_TETBL or I2H0U8_TETBL.
- triglyceride (1-18:1, 2-16:1, 3-16:1) + 1-acylglycerophosphoethanolamine (16:0) => diglyceride (1-18:1, 2-16:1) + phosphatidylethanolamine (1-16:0, 2-16:1) in the endoplasmic reticulum membrane. PE (1-16:0, 2-16:1) diacylglycerol (1-18:1, 2-16:1) acyltransferase, ER membrane (reversible) (EC 2.3.1.158), encoded by I2GV90_TETBL.
- stearoyl-CoA + diglyceride (1-18:1, 2-16:1) => CoA + triglyceride (1-18:1, 2-16:1, 3-18:0) in the endoplasmic reticulum membrane. diacylglycerol acyltransferase (1-18:1, 2-16:1, 3-18:0), ER membrane (EC 2.3.1.20, 2.3.1.22, 2.3.1.26), encoded by I2H6D1_TETBL or I2H0U8_TETBL.
- oleoyl-CoA + diglyceride (1-18:1, 2-16:1) => CoA + triglyceride (1-18:1, 2-16:1, 3-18:1) in the endoplasmic reticulum membrane. diacylglycerol acyltransferase (1-18:1, 2-16:1, 3-18:1), ER membrane (EC 2.3.1.20, 2.3.1.22, 2.3.1.26), encoded by I2H6D1_TETBL or I2H0U8_TETBL.
- triglyceride (1-18:1, 2-16:1, 3-18:1) + 1-acylglycerophosphoethanolamine (16:0) => diglyceride (1-18:1, 2-16:1) + phosphatidylethanolamine (1-16:0, 2-18:1) in the endoplasmic reticulum membrane. PE (1-16:0, 2-18:1) diacylglycerol (1-18:1, 2-16:1) acyltransferase, ER membrane (reversible) (EC 2.3.1.158), encoded by I2GV90_TETBL.
- diglyceride (1-18:1, 2-16:1) + phosphatidylethanolamine (1-16:0, 2-16:1) => triglyceride (1-18:1, 2-16:1, 3-16:1) + 1-acylglycerophosphoethanolamine (16:0) in the endoplasmic reticulum membrane. PE (1-16:0, 2-16:1) diacylglycerol (1-18:1, 2-16:1) acyltransferase, ER membrane (EC 2.3.1.158), encoded by I2GV90_TETBL.
- triglyceride (1-18:1, 2-16:1, 3-16:1) + 1-acylglycerophosphoethanolamine (16:1) => diglyceride (1-18:1, 2-16:1) + phosphatidylethanolamine (1-16:1, 2-16:1) in the endoplasmic reticulum membrane. PE (1-16:1, 2-16:1) diacylglycerol (1-18:1, 2-16:1) acyltransferase, ER membrane (reversible) (EC 2.3.1.158), encoded by I2GV90_TETBL.
- diglyceride (1-18:1, 2-16:1) + phosphatidylethanolamine (1-16:1, 2-16:1) => triglyceride (1-18:1, 2-16:1, 3-16:1) + 1-acylglycerophosphoethanolamine (16:1) in the endoplasmic reticulum membrane. PE (1-16:1, 2-16:1) diacylglycerol (1-18:1, 2-16:1) acyltransferase, ER membrane (EC 2.3.1.158), encoded by I2GV90_TETBL.
- triglyceride (1-18:1, 2-16:1, 3-16:1) + 1-acylglycerophosphoethanolamine (18:0) => diglyceride (1-18:1, 2-16:1) + phosphatidylethanolamine (1-18:0, 2-16:1) in the endoplasmic reticulum membrane. PE (1-18:0, 2-16:1) diacylglycerol (1-18:1, 2-16:1) acyltransferase, ER membrane (reversible) (EC 2.3.1.158), encoded by I2GV90_TETBL.
- diglyceride (1-18:1, 2-16:1) + phosphatidylethanolamine (1-18:0, 2-16:1) => triglyceride (1-18:1, 2-16:1, 3-16:1) + 1-acylglycerophosphoethanolamine (18:0) in the endoplasmic reticulum membrane. PE (1-18:0, 2-16:1) diacylglycerol (1-18:1, 2-16:1) acyltransferase, ER membrane (EC 2.3.1.158), encoded by I2GV90_TETBL.
- triglyceride (1-18:1, 2-16:1, 3-16:1) + 1-acylglycerophosphoethanolamine (18:1) => diglyceride (1-18:1, 2-16:1) + phosphatidylethanolamine (1-18:1, 2-16:1) in the endoplasmic reticulum membrane. PE (1-18:1, 2-16:1) diacylglycerol (1-18:1, 2-16:1) acyltransferase, ER membrane (reversible) (EC 2.3.1.158), encoded by I2GV90_TETBL.
- diglyceride (1-18:1, 2-16:1) + phosphatidylethanolamine (1-18:1, 2-16:1) => triglyceride (1-18:1, 2-16:1, 3-16:1) + 1-acylglycerophosphoethanolamine (18:1) in the endoplasmic reticulum membrane. PE (1-18:1, 2-16:1) diacylglycerol (1-18:1, 2-16:1) acyltransferase, ER membrane (EC 2.3.1.158), encoded by I2GV90_TETBL.
- triglyceride (1-18:1, 2-16:1, 3-16:1) + 1-acylglycerophosphocholine (16:0) => diglyceride (1-18:1, 2-16:1) + phosphatidylcholine (1-16:0, 2-16:1) in the endoplasmic reticulum membrane. PC (1-16:0, 2-16:1) diacylglycerol (1-18:1, 2-16:1) acyltransferase, ER membrane (reversible) (EC 2.3.1.158), encoded by I2GV90_TETBL.
- diglyceride (1-18:1, 2-16:1) + phosphatidylethanolamine (1-16:0, 2-18:1) => triglyceride (1-18:1, 2-16:1, 3-18:1) + 1-acylglycerophosphoethanolamine (16:0) in the endoplasmic reticulum membrane. PE (1-16:0, 2-18:1) diacylglycerol (1-18:1, 2-16:1) acyltransferase, ER membrane (EC 2.3.1.158), encoded by I2GV90_TETBL.
- triglyceride (1-18:1, 2-16:1, 3-18:1) + 1-acylglycerophosphoethanolamine (16:1) => diglyceride (1-18:1, 2-16:1) + phosphatidylethanolamine (1-16:1, 2-18:1) in the endoplasmic reticulum membrane. PE (1-16:1, 2-18:1) diacylglycerol (1-18:1, 2-16:1) acyltransferase, ER membrane (reversible) (EC 2.3.1.158), encoded by I2GV90_TETBL.
- diglyceride (1-18:1, 2-16:1) + phosphatidylethanolamine (1-16:1, 2-18:1) => triglyceride (1-18:1, 2-16:1, 3-18:1) + 1-acylglycerophosphoethanolamine (16:1) in the endoplasmic reticulum membrane. PE (1-16:1, 2-18:1) diacylglycerol (1-18:1, 2-16:1) acyltransferase, ER membrane (EC 2.3.1.158), encoded by I2GV90_TETBL.
- triglyceride (1-18:1, 2-16:1, 3-18:1) + 1-acylglycerophosphoethanolamine (18:0) => diglyceride (1-18:1, 2-16:1) + phosphatidylethanolamine (1-18:0, 2-18:1) in the endoplasmic reticulum membrane. PE (1-18:0, 2-18:1) diacylglycerol (1-18:1, 2-16:1) acyltransferase, ER membrane (reversible) (EC 2.3.1.158), encoded by I2GV90_TETBL.
- diglyceride (1-18:1, 2-16:1) + phosphatidylethanolamine (1-18:0, 2-18:1) => triglyceride (1-18:1, 2-16:1, 3-18:1) + 1-acylglycerophosphoethanolamine (18:0) in the endoplasmic reticulum membrane. PE (1-18:0, 2-18:1) diacylglycerol (1-18:1, 2-16:1) acyltransferase, ER membrane (EC 2.3.1.158), encoded by I2GV90_TETBL.
- triglyceride (1-18:1, 2-16:1, 3-18:1) + 1-acylglycerophosphoethanolamine (18:1) => diglyceride (1-18:1, 2-16:1) + phosphatidylethanolamine (1-18:1, 2-18:1) in the endoplasmic reticulum membrane. PE (1-18:1, 2-18:1) diacylglycerol (1-18:1, 2-16:1) acyltransferase, ER membrane (reversible) (EC 2.3.1.158), encoded by I2GV90_TETBL.
- diglyceride (1-18:1, 2-16:1) + phosphatidylethanolamine (1-18:1, 2-18:1) => triglyceride (1-18:1, 2-16:1, 3-18:1) + 1-acylglycerophosphoethanolamine (18:1) in the endoplasmic reticulum membrane. PE (1-18:1, 2-18:1) diacylglycerol (1-18:1, 2-16:1) acyltransferase, ER membrane (EC 2.3.1.158), encoded by I2GV90_TETBL.
- triglyceride (1-18:1, 2-16:1, 3-18:1) + 1-acylglycerophosphocholine (16:0) => diglyceride (1-18:1, 2-16:1) + phosphatidylcholine (1-16:0, 2-18:1) in the endoplasmic reticulum membrane. PC (1-16:0, 2-18:1) diacylglycerol (1-18:1, 2-16:1) acyltransferase, ER membrane (reversible) (EC 2.3.1.158), encoded by I2GV90_TETBL.
- diglyceride (1-18:1, 2-16:1) + phosphatidylcholine (1-16:0, 2-16:1) => triglyceride (1-18:1, 2-16:1, 3-16:1) + 1-acylglycerophosphocholine (16:0) in the endoplasmic reticulum membrane. PC (1-16:0, 2-16:1) diacylglycerol (1-18:1, 2-16:1) acyltransferase, ER membrane (EC 2.3.1.158), encoded by I2GV90_TETBL.
- triglyceride (1-18:1, 2-16:1, 3-16:1) + 1-acylglycerophosphocholine (18:0) => diglyceride (1-18:1, 2-16:1) + phosphatidylcholine (1-18:0, 2-16:1) in the endoplasmic reticulum membrane. PC (1-18:0, 2-16:1) diacylglycerol (1-18:1, 2-16:1) acyltransferase, ER membrane (reversible) (EC 2.3.1.158), encoded by I2GV90_TETBL.
- diglyceride (1-18:1, 2-16:1) + phosphatidylcholine (1-16:1, 2-16:1) => triglyceride (1-18:1, 2-16:1, 3-16:1) + 1-acylglycerophosphocholine (16:1) in the endoplasmic reticulum membrane. PC (1-16:1, 2-16:1) diacylglycerol (1-18:1, 2-16:1) acyltransferase, ER membrane (EC 2.3.1.158), encoded by I2GV90_TETBL.
- triglyceride (1-18:1, 2-16:1, 3-16:1) + 1-acylglycerophosphocholine (18:1) => diglyceride (1-18:1, 2-16:1) + phosphatidylcholine (1-18:1, 2-16:1) in the endoplasmic reticulum membrane. PC (1-18:1, 2-16:1) diacylglycerol (1-18:1, 2-16:1) acyltransferase, ER membrane (reversible) (EC 2.3.1.158), encoded by I2GV90_TETBL.
- diglyceride (1-18:1, 2-16:1) + phosphatidylcholine (1-18:0, 2-16:1) => triglyceride (1-18:1, 2-16:1, 3-16:1) + 1-acylglycerophosphocholine (18:0) in the endoplasmic reticulum membrane. PC (1-18:0, 2-16:1) diacylglycerol (1-18:1, 2-16:1) acyltransferase, ER membrane (EC 2.3.1.158), encoded by I2GV90_TETBL.
- triglyceride (1-18:1, 2-16:1, 3-18:1) + 1-acylglycerophosphocholine (18:0) => diglyceride (1-18:1, 2-16:1) + phosphatidylcholine (1-18:0, 2-18:1) in the endoplasmic reticulum membrane. PC (1-18:0, 2-18:1) diacylglycerol (1-18:1, 2-16:1) acyltransferase, ER membrane (reversible) (EC 2.3.1.158), encoded by I2GV90_TETBL.
- diglyceride (1-18:1, 2-16:1) + phosphatidylcholine (1-18:1, 2-16:1) => triglyceride (1-18:1, 2-16:1, 3-16:1) + 1-acylglycerophosphocholine (18:1) in the endoplasmic reticulum membrane. PC (1-18:1, 2-16:1) diacylglycerol (1-18:1, 2-16:1) acyltransferase, ER membrane (EC 2.3.1.158), encoded by I2GV90_TETBL.
- triglyceride (1-18:1, 2-16:1, 3-18:1) + 1-acylglycerophosphocholine (18:1) => diglyceride (1-18:1, 2-16:1) + phosphatidylcholine (1-18:1, 2-18:1) in the endoplasmic reticulum membrane. PC (1-18:1, 2-18:1) diacylglycerol (1-18:1, 2-16:1) acyltransferase, ER membrane (reversible) (EC 2.3.1.158), encoded by I2GV90_TETBL.
- diglyceride (1-18:1, 2-16:1) + phosphatidylcholine (1-16:0, 2-18:1) => triglyceride (1-18:1, 2-16:1, 3-18:1) + 1-acylglycerophosphocholine (16:0) in the endoplasmic reticulum membrane. PC (1-16:0, 2-18:1) diacylglycerol (1-18:1, 2-16:1) acyltransferase, ER membrane (EC 2.3.1.158), encoded by I2GV90_TETBL.
- triglyceride (1-18:1, 2-16:1, 3-18:1) + 1-acylglycerophosphocholine (16:1) => diglyceride (1-18:1, 2-16:1) + phosphatidylcholine (1-16:1, 2-18:1) in the endoplasmic reticulum membrane. PC (1-16:1, 2-18:1) diacylglycerol (1-18:1, 2-16:1) acyltransferase, ER membrane (reversible) (EC 2.3.1.158), encoded by I2GV90_TETBL.
- diglyceride (1-18:1, 2-16:1) + phosphatidylcholine (1-16:1, 2-18:1) => triglyceride (1-18:1, 2-16:1, 3-18:1) + 1-acylglycerophosphocholine (16:1) in the endoplasmic reticulum membrane. PC (1-16:1, 2-18:1) diacylglycerol (1-18:1, 2-16:1) acyltransferase, ER membrane (EC 2.3.1.158), encoded by I2GV90_TETBL.
- triglyceride (1-16:0, 2-18:1, 3-16:1) + 1-acylglycerophosphocholine (16:1) => diglyceride (1-16:0, 2-18:1) + phosphatidylcholine (1-16:1, 2-16:1) in the endoplasmic reticulum membrane. PC (1-16:1, 2-16:1) diacylglycerol (1-16:0, 2-18:1) acyltransferase, ER membrane (reversible) (EC 2.3.1.158), encoded by I2GV90_TETBL.
- palmitoyl-CoA + diglyceride (1-16:0, 2-18:1) => CoA + triglyceride (1-16:0, 2-18:1, 3-16:0) in the endoplasmic reticulum membrane. diacylglycerol acyltransferase (1-16:0, 2-18:1, 3-16:0), ER membrane (EC 2.3.1.20, 2.3.1.22, 2.3.1.26), encoded by I2H6D1_TETBL or I2H0U8_TETBL.
- palmitoleoyl-CoA(4-) + diglyceride (1-16:0, 2-18:1) => CoA + triglyceride (1-16:0, 2-18:1, 3-16:1) in the endoplasmic reticulum membrane. diacylglycerol acyltransferase (1-16:0, 2-18:1, 3-16:1), ER membrane (EC 2.3.1.20, 2.3.1.22, 2.3.1.26), encoded by I2H6D1_TETBL or I2H0U8_TETBL.
- triglyceride (1-16:0, 2-18:1, 3-16:1) + 1-acylglycerophosphoethanolamine (16:0) => diglyceride (1-16:0, 2-18:1) + phosphatidylethanolamine (1-16:0, 2-16:1) in the endoplasmic reticulum membrane. PE (1-16:0, 2-16:1) diacylglycerol (1-16:0, 2-18:1) acyltransferase, ER membrane (reversible) (EC 2.3.1.158), encoded by I2GV90_TETBL.
- stearoyl-CoA + diglyceride (1-16:0, 2-18:1) => CoA + triglyceride (1-16:0, 2-18:1, 3-18:0) in the endoplasmic reticulum membrane. diacylglycerol acyltransferase (1-16:0, 2-18:1, 3-18:0), ER membrane (EC 2.3.1.20, 2.3.1.22, 2.3.1.26), encoded by I2H6D1_TETBL or I2H0U8_TETBL.
- oleoyl-CoA + diglyceride (1-16:0, 2-18:1) => CoA + triglyceride (1-16:0, 2-18:1, 3-18:1) in the endoplasmic reticulum membrane. diacylglycerol acyltransferase (1-16:0, 2-18:1, 3-18:1), ER membrane (EC 2.3.1.20, 2.3.1.22, 2.3.1.26), encoded by I2H6D1_TETBL or I2H0U8_TETBL.
- triglyceride (1-16:0, 2-18:1, 3-18:1) + 1-acylglycerophosphoethanolamine (16:0) => diglyceride (1-16:0, 2-18:1) + phosphatidylethanolamine (1-16:0, 2-18:1) in the endoplasmic reticulum membrane. PE (1-16:0, 2-18:1) diacylglycerol (1-16:0, 2-18:1) acyltransferase, ER membrane (reversible) (EC 2.3.1.158), encoded by I2GV90_TETBL.
- diglyceride (1-16:0, 2-18:1) + phosphatidylethanolamine (1-16:0, 2-16:1) => triglyceride (1-16:0, 2-18:1, 3-16:1) + 1-acylglycerophosphoethanolamine (16:0) in the endoplasmic reticulum membrane. PE (1-16:0, 2-16:1) diacylglycerol (1-16:0, 2-18:1) acyltransferase, ER membrane (EC 2.3.1.158), encoded by I2GV90_TETBL.
- triglyceride (1-16:0, 2-18:1, 3-16:1) + 1-acylglycerophosphoethanolamine (16:1) => diglyceride (1-16:0, 2-18:1) + phosphatidylethanolamine (1-16:1, 2-16:1) in the endoplasmic reticulum membrane. PE (1-16:1, 2-16:1) diacylglycerol (1-16:0, 2-18:1) acyltransferase, ER membrane (reversible) (EC 2.3.1.158), encoded by I2GV90_TETBL.
- diglyceride (1-16:0, 2-18:1) + phosphatidylethanolamine (1-16:1, 2-16:1) => triglyceride (1-16:0, 2-18:1, 3-16:1) + 1-acylglycerophosphoethanolamine (16:1) in the endoplasmic reticulum membrane. PE (1-16:1, 2-16:1) diacylglycerol (1-16:0, 2-18:1) acyltransferase, ER membrane (EC 2.3.1.158), encoded by I2GV90_TETBL.
- triglyceride (1-16:0, 2-18:1, 3-16:1) + 1-acylglycerophosphoethanolamine (18:0) => diglyceride (1-16:0, 2-18:1) + phosphatidylethanolamine (1-18:0, 2-16:1) in the endoplasmic reticulum membrane. PE (1-18:0, 2-16:1) diacylglycerol (1-16:0, 2-18:1) acyltransferase, ER membrane (reversible) (EC 2.3.1.158), encoded by I2GV90_TETBL.
- diglyceride (1-16:0, 2-18:1) + phosphatidylethanolamine (1-18:0, 2-16:1) => triglyceride (1-16:0, 2-18:1, 3-16:1) + 1-acylglycerophosphoethanolamine (18:0) in the endoplasmic reticulum membrane. PE (1-18:0, 2-16:1) diacylglycerol (1-16:0, 2-18:1) acyltransferase, ER membrane (EC 2.3.1.158), encoded by I2GV90_TETBL.
- triglyceride (1-16:0, 2-18:1, 3-16:1) + 1-acylglycerophosphoethanolamine (18:1) => diglyceride (1-16:0, 2-18:1) + phosphatidylethanolamine (1-18:1, 2-16:1) in the endoplasmic reticulum membrane. PE (1-18:1, 2-16:1) diacylglycerol (1-16:0, 2-18:1) acyltransferase, ER membrane (reversible) (EC 2.3.1.158), encoded by I2GV90_TETBL.
- diglyceride (1-16:0, 2-18:1) + phosphatidylethanolamine (1-18:1, 2-16:1) => triglyceride (1-16:0, 2-18:1, 3-16:1) + 1-acylglycerophosphoethanolamine (18:1) in the endoplasmic reticulum membrane. PE (1-18:1, 2-16:1) diacylglycerol (1-16:0, 2-18:1) acyltransferase, ER membrane (EC 2.3.1.158), encoded by I2GV90_TETBL.
- triglyceride (1-16:0, 2-18:1, 3-16:1) + 1-acylglycerophosphocholine (16:0) => diglyceride (1-16:0, 2-18:1) + phosphatidylcholine (1-16:0, 2-16:1) in the endoplasmic reticulum membrane. PC (1-16:0, 2-16:1) diacylglycerol (1-16:0, 2-18:1) acyltransferase, ER membrane (reversible) (EC 2.3.1.158), encoded by I2GV90_TETBL.
- diglyceride (1-16:0, 2-18:1) + phosphatidylethanolamine (1-16:0, 2-18:1) => triglyceride (1-16:0, 2-18:1, 3-18:1) + 1-acylglycerophosphoethanolamine (16:0) in the endoplasmic reticulum membrane. PE (1-16:0, 2-18:1) diacylglycerol (1-16:0, 2-18:1) acyltransferase, ER membrane (EC 2.3.1.158), encoded by I2GV90_TETBL.
- triglyceride (1-16:0, 2-18:1, 3-18:1) + 1-acylglycerophosphoethanolamine (16:1) => diglyceride (1-16:0, 2-18:1) + phosphatidylethanolamine (1-16:1, 2-18:1) in the endoplasmic reticulum membrane. PE (1-16:1, 2-18:1) diacylglycerol (1-16:0, 2-18:1) acyltransferase, ER membrane (reversible) (EC 2.3.1.158), encoded by I2GV90_TETBL.
- diglyceride (1-16:0, 2-18:1) + phosphatidylethanolamine (1-16:1, 2-18:1) => triglyceride (1-16:0, 2-18:1, 3-18:1) + 1-acylglycerophosphoethanolamine (16:1) in the endoplasmic reticulum membrane. PE (1-16:1, 2-18:1) diacylglycerol (1-16:0, 2-18:1) acyltransferase, ER membrane (EC 2.3.1.158), encoded by I2GV90_TETBL.
- triglyceride (1-16:0, 2-18:1, 3-18:1) + 1-acylglycerophosphoethanolamine (18:0) => diglyceride (1-16:0, 2-18:1) + phosphatidylethanolamine (1-18:0, 2-18:1) in the endoplasmic reticulum membrane. PE (1-18:0, 2-18:1) diacylglycerol (1-16:0, 2-18:1) acyltransferase, ER membrane (reversible) (EC 2.3.1.158), encoded by I2GV90_TETBL.
- diglyceride (1-16:0, 2-18:1) + phosphatidylethanolamine (1-18:0, 2-18:1) => triglyceride (1-16:0, 2-18:1, 3-18:1) + 1-acylglycerophosphoethanolamine (18:0) in the endoplasmic reticulum membrane. PE (1-18:0, 2-18:1) diacylglycerol (1-16:0, 2-18:1) acyltransferase, ER membrane (EC 2.3.1.158), encoded by I2GV90_TETBL.
- triglyceride (1-16:0, 2-18:1, 3-18:1) + 1-acylglycerophosphoethanolamine (18:1) => diglyceride (1-16:0, 2-18:1) + phosphatidylethanolamine (1-18:1, 2-18:1) in the endoplasmic reticulum membrane. PE (1-18:1, 2-18:1) diacylglycerol (1-16:0, 2-18:1) acyltransferase, ER membrane (reversible) (EC 2.3.1.158), encoded by I2GV90_TETBL.
- diglyceride (1-16:0, 2-18:1) + phosphatidylethanolamine (1-18:1, 2-18:1) => triglyceride (1-16:0, 2-18:1, 3-18:1) + 1-acylglycerophosphoethanolamine (18:1) in the endoplasmic reticulum membrane. PE (1-18:1, 2-18:1) diacylglycerol (1-16:0, 2-18:1) acyltransferase, ER membrane (EC 2.3.1.158), encoded by I2GV90_TETBL.
- triglyceride (1-16:0, 2-18:1, 3-18:1) + 1-acylglycerophosphocholine (16:0) => diglyceride (1-16:0, 2-18:1) + phosphatidylcholine (1-16:0, 2-18:1) in the endoplasmic reticulum membrane. PC (1-16:0, 2-18:1) diacylglycerol (1-16:0, 2-18:1) acyltransferase, ER membrane (reversible) (EC 2.3.1.158), encoded by I2GV90_TETBL.
- diglyceride (1-16:0, 2-18:1) + phosphatidylcholine (1-16:0, 2-16:1) => triglyceride (1-16:0, 2-18:1, 3-16:1) + 1-acylglycerophosphocholine (16:0) in the endoplasmic reticulum membrane. PC (1-16:0, 2-16:1) diacylglycerol (1-16:0, 2-18:1) acyltransferase, ER membrane (EC 2.3.1.158), encoded by I2GV90_TETBL.
- triglyceride (1-16:0, 2-18:1, 3-16:1) + 1-acylglycerophosphocholine (18:0) => diglyceride (1-16:0, 2-18:1) + phosphatidylcholine (1-18:0, 2-16:1) in the endoplasmic reticulum membrane. PC (1-18:0, 2-16:1) diacylglycerol (1-16:0, 2-18:1) acyltransferase, ER membrane (reversible) (EC 2.3.1.158), encoded by I2GV90_TETBL.
- diglyceride (1-16:0, 2-18:1) + phosphatidylcholine (1-16:1, 2-16:1) => triglyceride (1-16:0, 2-18:1, 3-16:1) + 1-acylglycerophosphocholine (16:1) in the endoplasmic reticulum membrane. PC (1-16:1, 2-16:1) diacylglycerol (1-16:0, 2-18:1) acyltransferase, ER membrane (EC 2.3.1.158), encoded by I2GV90_TETBL.
- triglyceride (1-16:0, 2-18:1, 3-16:1) + 1-acylglycerophosphocholine (18:1) => diglyceride (1-16:0, 2-18:1) + phosphatidylcholine (1-18:1, 2-16:1) in the endoplasmic reticulum membrane. PC (1-18:1, 2-16:1) diacylglycerol (1-16:0, 2-18:1) acyltransferase, ER membrane (reversible) (EC 2.3.1.158), encoded by I2GV90_TETBL.
- diglyceride (1-16:0, 2-18:1) + phosphatidylcholine (1-18:0, 2-16:1) => triglyceride (1-16:0, 2-18:1, 3-16:1) + 1-acylglycerophosphocholine (18:0) in the endoplasmic reticulum membrane. PC (1-18:0, 2-16:1) diacylglycerol (1-16:0, 2-18:1) acyltransferase, ER membrane (EC 2.3.1.158), encoded by I2GV90_TETBL.
- triglyceride (1-16:0, 2-18:1, 3-18:1) + 1-acylglycerophosphocholine (18:0) => diglyceride (1-16:0, 2-18:1) + phosphatidylcholine (1-18:0, 2-18:1) in the endoplasmic reticulum membrane. PC (1-18:0, 2-18:1) diacylglycerol (1-16:0, 2-18:1) acyltransferase, ER membrane (reversible) (EC 2.3.1.158), encoded by I2GV90_TETBL.
- diglyceride (1-16:0, 2-18:1) + phosphatidylcholine (1-18:1, 2-16:1) => triglyceride (1-16:0, 2-18:1, 3-16:1) + 1-acylglycerophosphocholine (18:1) in the endoplasmic reticulum membrane. PC (1-18:1, 2-16:1) diacylglycerol (1-16:0, 2-18:1) acyltransferase, ER membrane (EC 2.3.1.158), encoded by I2GV90_TETBL.
- triglyceride (1-16:0, 2-18:1, 3-18:1) + 1-acylglycerophosphocholine (18:1) => diglyceride (1-16:0, 2-18:1) + phosphatidylcholine (1-18:1, 2-18:1) in the endoplasmic reticulum membrane. PC (1-18:1, 2-18:1) diacylglycerol (1-16:0, 2-18:1) acyltransferase, ER membrane (reversible) (EC 2.3.1.158), encoded by I2GV90_TETBL.
- diglyceride (1-16:0, 2-18:1) + phosphatidylcholine (1-16:0, 2-18:1) => triglyceride (1-16:0, 2-18:1, 3-18:1) + 1-acylglycerophosphocholine (16:0) in the endoplasmic reticulum membrane. PC (1-16:0, 2-18:1) diacylglycerol (1-16:0, 2-18:1) acyltransferase, ER membrane (EC 2.3.1.158), encoded by I2GV90_TETBL.
- triglyceride (1-16:0, 2-18:1, 3-18:1) + 1-acylglycerophosphocholine (16:1) => diglyceride (1-16:0, 2-18:1) + phosphatidylcholine (1-16:1, 2-18:1) in the endoplasmic reticulum membrane. PC (1-16:1, 2-18:1) diacylglycerol (1-16:0, 2-18:1) acyltransferase, ER membrane (reversible) (EC 2.3.1.158), encoded by I2GV90_TETBL.
- diglyceride (1-16:0, 2-18:1) + phosphatidylcholine (1-16:1, 2-18:1) => triglyceride (1-16:0, 2-18:1, 3-18:1) + 1-acylglycerophosphocholine (16:1) in the endoplasmic reticulum membrane. PC (1-16:1, 2-18:1) diacylglycerol (1-16:0, 2-18:1) acyltransferase, ER membrane (EC 2.3.1.158), encoded by I2GV90_TETBL.
- triglyceride (1-16:1, 2-18:1, 3-16:1) + 1-acylglycerophosphocholine (16:1) => diglyceride (1-16:1, 2-18:1) + phosphatidylcholine (1-16:1, 2-16:1) in the endoplasmic reticulum membrane. PC (1-16:1, 2-16:1) diacylglycerol (1-16:1, 2-18:1) acyltransferase, ER membrane (reversible) (EC 2.3.1.158), encoded by I2GV90_TETBL.
- palmitoyl-CoA + diglyceride (1-16:1, 2-18:1) => CoA + triglyceride (1-16:1, 2-18:1, 3-16:0) in the endoplasmic reticulum membrane. diacylglycerol acyltransferase (1-16:1, 2-18:1, 3-16:0), ER membrane (EC 2.3.1.20, 2.3.1.22, 2.3.1.26), encoded by I2H6D1_TETBL or I2H0U8_TETBL.
- palmitoleoyl-CoA(4-) + diglyceride (1-16:1, 2-18:1) => CoA + triglyceride (1-16:1, 2-18:1, 3-16:1) in the endoplasmic reticulum membrane. diacylglycerol acyltransferase (1-16:1, 2-18:1, 3-16:1), ER membrane (EC 2.3.1.20, 2.3.1.22, 2.3.1.26), encoded by I2H6D1_TETBL or I2H0U8_TETBL.
- triglyceride (1-16:1, 2-18:1, 3-16:1) + 1-acylglycerophosphoethanolamine (16:0) => diglyceride (1-16:1, 2-18:1) + phosphatidylethanolamine (1-16:0, 2-16:1) in the endoplasmic reticulum membrane. PE (1-16:0, 2-16:1) diacylglycerol (1-16:1, 2-18:1) acyltransferase, ER membrane (reversible) (EC 2.3.1.158), encoded by I2GV90_TETBL.
- stearoyl-CoA + diglyceride (1-16:1, 2-18:1) => CoA + triglyceride (1-16:1, 2-18:1, 3-18:0) in the endoplasmic reticulum membrane. diacylglycerol acyltransferase (1-16:1, 2-18:1, 3-18:0), ER membrane (EC 2.3.1.20, 2.3.1.22, 2.3.1.26), encoded by I2H6D1_TETBL or I2H0U8_TETBL.
- oleoyl-CoA + diglyceride (1-16:1, 2-18:1) => CoA + triglyceride (1-16:1, 2-18:1, 3-18:1) in the endoplasmic reticulum membrane. diacylglycerol acyltransferase (1-16:1, 2-18:1, 3-18:1), ER membrane (EC 2.3.1.20, 2.3.1.22, 2.3.1.26), encoded by I2H6D1_TETBL or I2H0U8_TETBL.
- triglyceride (1-16:1, 2-18:1, 3-18:1) + 1-acylglycerophosphoethanolamine (16:0) => diglyceride (1-16:1, 2-18:1) + phosphatidylethanolamine (1-16:0, 2-18:1) in the endoplasmic reticulum membrane. PE (1-16:0, 2-18:1) diacylglycerol (1-16:1, 2-18:1) acyltransferase, ER membrane (reversible) (EC 2.3.1.158), encoded by I2GV90_TETBL.
- diglyceride (1-16:1, 2-18:1) + phosphatidylethanolamine (1-16:0, 2-16:1) => triglyceride (1-16:1, 2-18:1, 3-16:1) + 1-acylglycerophosphoethanolamine (16:0) in the endoplasmic reticulum membrane. PE (1-16:0, 2-16:1) diacylglycerol (1-16:1, 2-18:1) acyltransferase, ER membrane (EC 2.3.1.158), encoded by I2GV90_TETBL.
- triglyceride (1-16:1, 2-18:1, 3-16:1) + 1-acylglycerophosphoethanolamine (16:1) => diglyceride (1-16:1, 2-18:1) + phosphatidylethanolamine (1-16:1, 2-16:1) in the endoplasmic reticulum membrane. PE (1-16:1, 2-16:1) diacylglycerol (1-16:1, 2-18:1) acyltransferase, ER membrane (reversible) (EC 2.3.1.158), encoded by I2GV90_TETBL.
- diglyceride (1-16:1, 2-18:1) + phosphatidylethanolamine (1-16:1, 2-16:1) => triglyceride (1-16:1, 2-18:1, 3-16:1) + 1-acylglycerophosphoethanolamine (16:1) in the endoplasmic reticulum membrane. PE (1-16:1, 2-16:1) diacylglycerol (1-16:1, 2-18:1) acyltransferase, ER membrane (EC 2.3.1.158), encoded by I2GV90_TETBL.
- triglyceride (1-16:1, 2-18:1, 3-16:1) + 1-acylglycerophosphoethanolamine (18:0) => diglyceride (1-16:1, 2-18:1) + phosphatidylethanolamine (1-18:0, 2-16:1) in the endoplasmic reticulum membrane. PE (1-18:0, 2-16:1) diacylglycerol (1-16:1, 2-18:1) acyltransferase, ER membrane (reversible) (EC 2.3.1.158), encoded by I2GV90_TETBL.
- diglyceride (1-16:1, 2-18:1) + phosphatidylethanolamine (1-18:0, 2-16:1) => triglyceride (1-16:1, 2-18:1, 3-16:1) + 1-acylglycerophosphoethanolamine (18:0) in the endoplasmic reticulum membrane. PE (1-18:0, 2-16:1) diacylglycerol (1-16:1, 2-18:1) acyltransferase, ER membrane (EC 2.3.1.158), encoded by I2GV90_TETBL.
- triglyceride (1-16:1, 2-18:1, 3-16:1) + 1-acylglycerophosphoethanolamine (18:1) => diglyceride (1-16:1, 2-18:1) + phosphatidylethanolamine (1-18:1, 2-16:1) in the endoplasmic reticulum membrane. PE (1-18:1, 2-16:1) diacylglycerol (1-16:1, 2-18:1) acyltransferase, ER membrane (reversible) (EC 2.3.1.158), encoded by I2GV90_TETBL.
- diglyceride (1-16:1, 2-18:1) + phosphatidylethanolamine (1-18:1, 2-16:1) => triglyceride (1-16:1, 2-18:1, 3-16:1) + 1-acylglycerophosphoethanolamine (18:1) in the endoplasmic reticulum membrane. PE (1-18:1, 2-16:1) diacylglycerol (1-16:1, 2-18:1) acyltransferase, ER membrane (EC 2.3.1.158), encoded by I2GV90_TETBL.
- triglyceride (1-16:1, 2-18:1, 3-16:1) + 1-acylglycerophosphocholine (16:0) => diglyceride (1-16:1, 2-18:1) + phosphatidylcholine (1-16:0, 2-16:1) in the endoplasmic reticulum membrane. PC (1-16:0, 2-16:1) diacylglycerol (1-16:1, 2-18:1) acyltransferase, ER membrane (reversible) (EC 2.3.1.158), encoded by I2GV90_TETBL.
- diglyceride (1-16:1, 2-18:1) + phosphatidylethanolamine (1-16:0, 2-18:1) => triglyceride (1-16:1, 2-18:1, 3-18:1) + 1-acylglycerophosphoethanolamine (16:0) in the endoplasmic reticulum membrane. PE (1-16:0, 2-18:1) diacylglycerol (1-16:1, 2-18:1) acyltransferase, ER membrane (EC 2.3.1.158), encoded by I2GV90_TETBL.
- triglyceride (1-16:1, 2-18:1, 3-18:1) + 1-acylglycerophosphoethanolamine (16:1) => diglyceride (1-16:1, 2-18:1) + phosphatidylethanolamine (1-16:1, 2-18:1) in the endoplasmic reticulum membrane. PE (1-16:1, 2-18:1) diacylglycerol (1-16:1, 2-18:1) acyltransferase, ER membrane (reversible) (EC 2.3.1.158), encoded by I2GV90_TETBL.
- diglyceride (1-16:1, 2-18:1) + phosphatidylethanolamine (1-16:1, 2-18:1) => triglyceride (1-16:1, 2-18:1, 3-18:1) + 1-acylglycerophosphoethanolamine (16:1) in the endoplasmic reticulum membrane. PE (1-16:1, 2-18:1) diacylglycerol (1-16:1, 2-18:1) acyltransferase, ER membrane (EC 2.3.1.158), encoded by I2GV90_TETBL.
- triglyceride (1-16:1, 2-18:1, 3-18:1) + 1-acylglycerophosphoethanolamine (18:0) => diglyceride (1-16:1, 2-18:1) + phosphatidylethanolamine (1-18:0, 2-18:1) in the endoplasmic reticulum membrane. PE (1-18:0, 2-18:1) diacylglycerol (1-16:1, 2-18:1) acyltransferase, ER membrane (reversible) (EC 2.3.1.158), encoded by I2GV90_TETBL.
- diglyceride (1-16:1, 2-18:1) + phosphatidylethanolamine (1-18:0, 2-18:1) => triglyceride (1-16:1, 2-18:1, 3-18:1) + 1-acylglycerophosphoethanolamine (18:0) in the endoplasmic reticulum membrane. PE (1-18:0, 2-18:1) diacylglycerol (1-16:1, 2-18:1) acyltransferase, ER membrane (EC 2.3.1.158), encoded by I2GV90_TETBL.
- triglyceride (1-16:1, 2-18:1, 3-18:1) + 1-acylglycerophosphoethanolamine (18:1) => diglyceride (1-16:1, 2-18:1) + phosphatidylethanolamine (1-18:1, 2-18:1) in the endoplasmic reticulum membrane. PE (1-18:1, 2-18:1) diacylglycerol (1-16:1, 2-18:1) acyltransferase, ER membrane (reversible) (EC 2.3.1.158), encoded by I2GV90_TETBL.
- diglyceride (1-16:1, 2-18:1) + phosphatidylethanolamine (1-18:1, 2-18:1) => triglyceride (1-16:1, 2-18:1, 3-18:1) + 1-acylglycerophosphoethanolamine (18:1) in the endoplasmic reticulum membrane. PE (1-18:1, 2-18:1) diacylglycerol (1-16:1, 2-18:1) acyltransferase, ER membrane (EC 2.3.1.158), encoded by I2GV90_TETBL.
- triglyceride (1-16:1, 2-18:1, 3-18:1) + 1-acylglycerophosphocholine (16:0) => diglyceride (1-16:1, 2-18:1) + phosphatidylcholine (1-16:0, 2-18:1) in the endoplasmic reticulum membrane. PC (1-16:0, 2-18:1) diacylglycerol (1-16:1, 2-18:1) acyltransferase, ER membrane (reversible) (EC 2.3.1.158), encoded by I2GV90_TETBL.
- diglyceride (1-16:1, 2-18:1) + phosphatidylcholine (1-16:0, 2-16:1) => triglyceride (1-16:1, 2-18:1, 3-16:1) + 1-acylglycerophosphocholine (16:0) in the endoplasmic reticulum membrane. PC (1-16:0, 2-16:1) diacylglycerol (1-16:1, 2-18:1) acyltransferase, ER membrane (EC 2.3.1.158), encoded by I2GV90_TETBL.
- triglyceride (1-16:1, 2-18:1, 3-16:1) + 1-acylglycerophosphocholine (18:0) => diglyceride (1-16:1, 2-18:1) + phosphatidylcholine (1-18:0, 2-16:1) in the endoplasmic reticulum membrane. PC (1-18:0, 2-16:1) diacylglycerol (1-16:1, 2-18:1) acyltransferase, ER membrane (reversible) (EC 2.3.1.158), encoded by I2GV90_TETBL.
- diglyceride (1-16:1, 2-18:1) + phosphatidylcholine (1-16:1, 2-16:1) => triglyceride (1-16:1, 2-18:1, 3-16:1) + 1-acylglycerophosphocholine (16:1) in the endoplasmic reticulum membrane. PC (1-16:1, 2-16:1) diacylglycerol (1-16:1, 2-18:1) acyltransferase, ER membrane (EC 2.3.1.158), encoded by I2GV90_TETBL.
- triglyceride (1-16:1, 2-18:1, 3-16:1) + 1-acylglycerophosphocholine (18:1) => diglyceride (1-16:1, 2-18:1) + phosphatidylcholine (1-18:1, 2-16:1) in the endoplasmic reticulum membrane. PC (1-18:1, 2-16:1) diacylglycerol (1-16:1, 2-18:1) acyltransferase, ER membrane (reversible) (EC 2.3.1.158), encoded by I2GV90_TETBL.
- diglyceride (1-16:1, 2-18:1) + phosphatidylcholine (1-18:0, 2-16:1) => triglyceride (1-16:1, 2-18:1, 3-16:1) + 1-acylglycerophosphocholine (18:0) in the endoplasmic reticulum membrane. PC (1-18:0, 2-16:1) diacylglycerol (1-16:1, 2-18:1) acyltransferase, ER membrane (EC 2.3.1.158), encoded by I2GV90_TETBL.
- triglyceride (1-16:1, 2-18:1, 3-18:1) + 1-acylglycerophosphocholine (18:0) => diglyceride (1-16:1, 2-18:1) + phosphatidylcholine (1-18:0, 2-18:1) in the endoplasmic reticulum membrane. PC (1-18:0, 2-18:1) diacylglycerol (1-16:1, 2-18:1) acyltransferase, ER membrane (reversible) (EC 2.3.1.158), encoded by I2GV90_TETBL.
- diglyceride (1-16:1, 2-18:1) + phosphatidylcholine (1-18:1, 2-16:1) => triglyceride (1-16:1, 2-18:1, 3-16:1) + 1-acylglycerophosphocholine (18:1) in the endoplasmic reticulum membrane. PC (1-18:1, 2-16:1) diacylglycerol (1-16:1, 2-18:1) acyltransferase, ER membrane (EC 2.3.1.158), encoded by I2GV90_TETBL.
- triglyceride (1-16:1, 2-18:1, 3-18:1) + 1-acylglycerophosphocholine (18:1) => diglyceride (1-16:1, 2-18:1) + phosphatidylcholine (1-18:1, 2-18:1) in the endoplasmic reticulum membrane. PC (1-18:1, 2-18:1) diacylglycerol (1-16:1, 2-18:1) acyltransferase, ER membrane (reversible) (EC 2.3.1.158), encoded by I2GV90_TETBL.
- diglyceride (1-16:1, 2-18:1) + phosphatidylcholine (1-16:0, 2-18:1) => triglyceride (1-16:1, 2-18:1, 3-18:1) + 1-acylglycerophosphocholine (16:0) in the endoplasmic reticulum membrane. PC (1-16:0, 2-18:1) diacylglycerol (1-16:1, 2-18:1) acyltransferase, ER membrane (EC 2.3.1.158), encoded by I2GV90_TETBL.
- triglyceride (1-16:1, 2-18:1, 3-18:1) + 1-acylglycerophosphocholine (16:1) => diglyceride (1-16:1, 2-18:1) + phosphatidylcholine (1-16:1, 2-18:1) in the endoplasmic reticulum membrane. PC (1-16:1, 2-18:1) diacylglycerol (1-16:1, 2-18:1) acyltransferase, ER membrane (reversible) (EC 2.3.1.158), encoded by I2GV90_TETBL.
- diglyceride (1-16:1, 2-18:1) + phosphatidylcholine (1-16:1, 2-18:1) => triglyceride (1-16:1, 2-18:1, 3-18:1) + 1-acylglycerophosphocholine (16:1) in the endoplasmic reticulum membrane. PC (1-16:1, 2-18:1) diacylglycerol (1-16:1, 2-18:1) acyltransferase, ER membrane (EC 2.3.1.158), encoded by I2GV90_TETBL.
- triglyceride (1-18:0, 2-18:1, 3-16:1) + 1-acylglycerophosphocholine (16:1) => diglyceride (1-18:0, 2-18:1) + phosphatidylcholine (1-16:1, 2-16:1) in the endoplasmic reticulum membrane. PC (1-16:1, 2-16:1) diacylglycerol (1-18:0, 2-18:1) acyltransferase, ER membrane (reversible) (EC 2.3.1.158), encoded by I2GV90_TETBL.